Glutamine biosynthesis in Candidatus Roizmanbacteria bacterium

Genome GCA_016700135.1 (Other_Bacteria); 2 of 6 orthologous groups present.

- GdhA, Glutamate dehydrogenase (COG0334; EC 1.4.1.2;EC 1.4.1.4): IPM65_03360 (QQS44610.1, 422 aa)
  L-glutamate + NAD(+) + H2O = 2-oxoglutarate + NH4(+) + NADH + H(+); L-glutamate + NADP(+) + H2O = 2-oxoglutarate + NH4(+) + NADPH + H(+)
- GlnA, Glutamine synthetase (COG0174; EC 6.3.1.2): IPM65_02740 (QQS44490.1, 468 aa)
  L-glutamate + NH4(+) + ATP = L-glutamine + ADP + phosphate + H(+)
Not found in this genome: GltB1 (COG0067), GltB2 (COG0069), GltB3 (COG0070), GltD (COG0493)
